Target: Pigc
Organism: Mus musculus (translated from human by orthology)
Identifier: Q9CXR4
Protein name: Phosphatidylinositol N-acetylglucosaminyltransferase subunit C

Regulation collected from pathway and interaction resources:
1. Foxp3 (Forkhead box protein P3) regulates transcription of Pigc [HTRIdb; PMID 20554955]
2. Binding partners, no direction known: Piga [HINT, SPIKE; PMID 10944123, 9463366, 16189514]; Pigq [HPRD, SPIKE; PMID 9463366, 16189514]; Zhx1 [HPRD, SPIKE; PMID 16169070, 16713569]